External stimuli response > symbiont > symbiosis signalling pathway > LysM receptor kinase (NFR1/LYK3)
Cenchrus purpureus, MapMan bin assignment (PLAZA 5.0)

Identifier: 26.10.1.1
Parent bin: External stimuli response > symbiont > symbiosis signalling pathway

Genes assigned to this bin (2):
- GWHGAORA058683
- GWHGAORA015705
